FoxO signaling pathway - Papilio xuthus (Asian swallowtail)
KEGG pathway pxu04068
Organism: Papilio xuthus (Asian swallowtail) (Eukaryotes > Animals > Insects > Lepidoptera)
The steps and any description are KEGG's general ones. This genome's genes are matched to them by orthology.
Class: Environmental Information Processing > Signal transduction

The forkhead box O (FOXO) family of transcription factors regulates the expression of genes in cellular physiological events including apoptosis, cell-cycle control, glucose metabolism, oxidative stress resistance, and longevity. A central regulatory mechanism of FOXO proteins is phosphorylation by the serine-threonine kinase Akt/protein kinase B (Akt/PKB), downstream of phosphatidylinositol 3-kinase (PI3K), in response to insulin or several growth factors. Phosphorylation at three conserved residues results in the export of FOXO proteins from the nucleus to the cytoplasm, thereby decreasing expression of FOXO target genes. In contrast, the stress-activated c-Jun N-terminal kinase (JNK) and the energy sensing AMP-activated protein kinase (AMPK), upon oxidative and nutrient stress stimuli phosphorylate and activate FoxOs. Aside from PKB, JNK and AMPK, FOXOs are regulated by multiple players through several post-translational modifications, including phosphorylation, but also acetylation, methylation and ubiquitylation.

Interactions and regulation (reference wiring, genes placed by orthology):
Key: -> activation, -| inhibition, => induced expression, =| repressed expression, --- binding, -+- dissociation, ..> indirect effect, -/- lost interaction, ... state change.
babo -> Smox
ADP -> Lkb1
Lkb1 -> AMPKalpha/alc/106118332 [PRKAG]; foxo (phosphorylation)
AMPKalpha/alc/106118332 [PRKAG] -> foxo (phosphorylation)
AMP -> Lkb1
Med -> Smox
bsk -> foxo (phosphorylation)
nmo -| foxo (phosphorylation)
106113421 [INS]/106126592 [INS] -> InR/106121812 [INSR]
InR/106121812 [INSR] -> chico
chico -> Pi3K92E/Pi3K21B
Pi3K92E/Pi3K21B -> Phosphatidylinositol-3,4,5-trisphosphate
Phosphatidylinositol-3,4,5-trisphosphate -> Pdk1
Pdk1 -> IKKbeta; Akt/106121619 [AKT] (phosphorylation)
Akt/106121619 [AKT] -> IKKbeta (phosphorylation)
Akt/106121619 [AKT] -| foxo (phosphorylation)
IKKbeta -| foxo (phosphorylation)
IKKbeta -| Pten
Pten -| Phosphatidylinositol-3,4,5-trisphosphate (dephosphorylation)
homer -> Pi3K92E/Pi3K21B (indirect effect)
dco -> foxo (phosphorylation)
P38mapk -> foxo (phosphorylation)
Cdk2 -| foxo (phosphorylation)
Art1 -> foxo (methylation)
Usp7/106118867 [USP7] -| foxo
foxo => CycB/CycB3; cycD; polo/SAK; Gadd45; BNIP3; Atg12; Cat group (Cat, 106121848 [katE], 106122028 [katE], 106123058 [katE], 106125203 [katE]); Sod2; tefu; 106125961 [pckA]; G6P; 106121511 [FBXO25_32]
Egfr -> drk
drk -> Sos
Sos -> Ras85D
Ras85D -> raf
raf -> Dsor1 (phosphorylation)
Dsor1 -> rl (phosphorylation)
rl -| foxo (phosphorylation)

Genes:
babo (106126297): TGF-beta receptor type-1 isoform X1 [K04674; EC 2.7.11.30]
Med (106116757): mothers against decapentaplegic homolog 4 [K04501]
Smox (106124752): mothers against decapentaplegic homolog 3 [K23605]
Lkb1 (106125480): serine/threonine-protein kinase STK11 [K07298; EC 2.7.11.1]
AMPKalpha (106117998): 5'-AMP-activated protein kinase catalytic subunit alpha-2 [K07198; EC 2.7.11.31]
alc (106126133): 5'-AMP-activated protein kinase subunit beta-1 [K07199]
106118332: 5'-AMP-activated protein kinase subunit gamma-2-like [K07200]
nmo (106127130): serine/threonine-protein kinase NLK isoform X1 [K04468; EC 2.7.11.24]
106122494: S-phase kinase-associated protein 2-like [K03875]
106126037: S-phase kinase-associated protein 2-like isoform X1 [K03875]
106116693: E3 ubiquitin-protein ligase Mdm2-like [K06643; EC 2.3.2.27]
nej (106113352): CREB-binding protein-like [K04498; EC 2.3.1.48]
106118867: ubiquitin carboxyl-terminal hydrolase 7-like isoform X1 [K11838; EC 3.4.19.12]
Usp7 (106118988): ubiquitin carboxyl-terminal hydrolase 7 isoform X1 [K11838; EC 3.4.19.12]
bsk (106125616): stress-activated protein kinase JNK isoform X1 [K04440; EC 2.7.11.24]
106113421: bombyxin A-2-like [K04526]
106126592: insulin-like [K04526]
106121812: insulin-like peptide receptor [K04527; EC 2.7.10.1]
InR (106124280): insulin-like receptor [K04527; EC 2.7.10.1]
chico (106126509): insulin receptor substrate 1 [K16172]
Pi3K92E (106128370): phosphatidylinositol 4,5-bisphosphate 3-kinase catalytic subunit delta isoform [K00922; EC 2.7.1.153]
Pi3K21B (106127430): phosphatidylinositol 3-kinase regulatory subunit gamma [K02649]
Pdk1 (106121263): 3-phosphoinositide-dependent protein kinase 1 [K06276; EC 2.7.11.1]
IKKbeta (106113861): inhibitor of nuclear factor kappa-B kinase subunit beta [K07209; EC 2.7.11.10]
Pten (106126794): phosphatidylinositol 3,4,5-trisphosphate 3-phosphatase and dual-specificity protein phosphatase PTEN isoform X1 [K01110; EC 3.1.3.16, 3.1.3.48, 3.1.3.67]
Akt (106121565): RAC serine/threonine-protein kinase-like [K04456; EC 2.7.11.1]
106121619: RAC-alpha serine/threonine-protein kinase-like isoform X1 [K04456; EC 2.7.11.1]
foxo (106120435): forkhead box protein O isoform X1 [K09408]
homer (106115171): homer protein homolog 2 [K15010]
dco (106118979): casein kinase I isoform epsilon-like isoform X1 [K08960; EC 2.7.11.1]
Egfr (106126270): epidermal growth factor receptor isoform X1 [K04361; EC 2.7.10.1]
drk (106118975): protein enhancer of sevenless 2B [K04364]
Sos (106124763): protein son of sevenless isoform X1 [K03099]
Ras85D (106122517): GTPase HRas [K07827]
raf (106117416): raf homolog serine/threonine-protein kinase phl [K04365; EC 2.7.11.1]
Dsor1 (106119435): dual specificity mitogen-activated protein kinase kinase dSOR1 [K04368; EC 2.7.12.2]
rl (106127184): mitogen-activated protein kinase 1-like [K04371; EC 2.7.11.24]
P38mapk (106124912): mitogen-activated protein kinase 14B-like isoform X1 [K04441; EC 2.7.11.24]
Cdk2 (106116931): cyclin-dependent kinase 2-like [K02206; EC 2.7.11.22]
Art1 (106120289): protein arginine N-methyltransferase 1 [K11434; EC 2.1.1.319]
Foxg1 (106124478): fork head domain transcription factor slp2-like [K09385]
106124698: fork head domain transcription factor slp2-like [K09385]
CycB (106124931): G2/mitotic-specific cyclin-B-like isoform X1 [K21770]
CycB3 (106125887): G2/mitotic-specific cyclin-B3 [K21771]
cycD (106123326): G1/S-specific cyclin-D2-like [K10151]
polo (106117461): serine/threonine-protein kinase PLK1 [K06631; EC 2.7.11.21]
SAK (106128520): serine/threonine-protein kinase PLK4 [K08863; EC 2.7.11.21]
Gadd45 (106115108): uncharacterized protein LOC106115108 [K04402]
BNIP3 (106126047): BCL2/adenovirus E1B 19 kDa protein-interacting protein 3 isoform X1 [K15464]
Atg12 (106121084): ubiquitin-like protein ATG12 [K08336]
106121848: catalase-like [K03781; EC 1.11.1.6]
106122028: catalase-like [K03781; EC 1.11.1.6]
106123058: catalase-like [K03781; EC 1.11.1.6]
106125203: catalase-like [K03781; EC 1.11.1.6]
Cat (106126337): catalase [K03781; EC 1.11.1.6]
Sod2 (106126675): superoxide dismutase [Mn], mitochondrial isoform X1 [K04564; EC 1.15.1.1]
tefu (106127434): serine-protein kinase ATM [K04728; EC 2.7.11.1]
106125961: phosphoenolpyruvate carboxykinase [GTP]-like isoform X1 [K01596; EC 4.1.1.32]
G6P (106124950): glucose-6-phosphatase [K01084; EC 3.1.3.9]
106121511: F-box only protein 25 isoform X1 [K10305]
